Mannose type O-glycan biosynthesis - Liolophura japonica (common chiton)
KEGG pathway ljp00515
Organism: Liolophura japonica (common chiton) (Eukaryotes > Animals > other Protostomes > Mollusks)
Genes are placed on KEGG's reference pathway by orthology. The organism may not use every step.
Only part of this genome's gene assignments is listed here.
Class: Metabolism > Glycan biosynthesis and metabolism

[O-glycan biosynthesis, mannose type (core M3) (module M00872, partly present)]
Step 1: Dolichyl phosphate D-mannose + [Protein]-L-serine => (Man)1 (Ser/Thr)1. Dolichyl phosphate D-mannose + [Protein]-L-serine <=> Dolichyl phosphate + G13027 (R07620, EC 2.4.1.109). Catalysed by dolichyl-phosphate-mannose-protein mannosyltransferase: 135477107.
Step 2: (Man)1 (Ser/Thr)1 => (GlcNAc)1 (Man)1 (Ser/Thr)1. UDP-N-acetyl-D-glucosamine + G13027 <=> UDP + G13087 (R11407, EC 2.4.1.312). Catalysed by protein O-mannose beta-1,4-N-acetylglucosaminyltransferase: 135465858.
Step 3: (GlcNAc)1 (Man)1 (Ser/Thr)1 => O-mannose core M3. G13087 + UDP-N-acetyl-D-galactosamine <=> O-mannose core M3 + UDP (R12292, EC 2.4.1.313). Catalysed by beta-1,3-N-acetylgalactosaminyltransferase 2: 135466902.
Step 4: O-mannose core M3 => Phospho-core M3. O-mannose core M3 + ATP <=> Phospho-core M3 + ADP (R12293, EC 2.7.1.183). Catalysed by glycoprotein-mannosyl O6-kinase: 135469042.
Step 5: New starting compound: CTP + D-Ribitol 5-phosphate => CDP-ribitol. CTP + D-Ribitol 5-phosphate <=> Diphosphate + CDP-ribitol (R02921, EC 2.7.7.40). Catalysed by D-ribitol-5-phosphate cytidylyltransferase: 135479405.
Step 6: CDP-ribitol + Phospho-core M3 => (GalNAc)1 (GlcNAc)1 (Man)1 (Rib-ol)1 (P)2 (Ser/Thr)1. Phospho-core M3 + CDP-ribitol <=> G13093 + CMP (R12294, EC 2.7.8.-). Catalysed by fukutin: 135470113.
Step 7: (GalNAc)1 (GlcNAc)1 (Man)1 (Rib-ol)1 (P)2 (Ser/Thr)1 => (GalNAc)1 (GlcNAc)1 (Man)1 (Rib-ol)2 (P)3 (Ser/Thr)1. G13093 + CDP-ribitol <=> G13094 + CMP (R12295, EC 2.7.8.-). Catalysed by fukutin-related protein: 135472833.
Step 8: (GalNAc)1 (GlcNAc)1 (Man)1 (Rib-ol)2 (P)3 (Ser/Thr)1 => (GalNAc)1 (GlcNAc)1 (Man)1 (Rib-ol)2 (Xyl)1 (P)3 (Ser/Thr)1. UDP-D-xylose + G13094 <=> UDP + G13095 (R12244, EC 2.4.2.61). Catalysed by alpha-dystroglycan beta1,4-xylosyltransferase: 135471173.
Step 9: (GalNAc)1 (GlcNAc)1 (Man)1 (Rib-ol)2 (Xyl)1 (P)3 (Ser/Thr)1 => (GalNAc)1 (GlcA)1 (GlcNAc)1 (Man)1 (Rib-ol)2 (Xyl)1 (P)3 (Ser/Thr)1. G13095 + UDP-D-glucuronate <=> G13096 + UDP (R12296, EC 2.4.1.-). Catalysed by beta-1,4-glucuronyltransferase 1: 135466588.
Step 10: (GalNAc)1 (GlcA)1 (GlcNAc)1 (Man)1 (Rib-ol)2 (Xyl)1 (P)3 (Ser/Thr)1 => (GalNAc)1 (GlcA)1 (GlcNAc)1 (Man)1 (Rib-ol)2 (Xyl)2 (P)3 (Ser/Thr)1. Reaction R12297.
Step 11: (GalNAc)1 (GlcA)1 (GlcNAc)1 (Man)1 (Rib-ol)2 (Xyl)2 (P)3 (Ser/Thr)1 => (GalNAc)1 (GlcA)2 (GlcNAc)1 (Man)1 (Rib-ol)2 (Xyl)2 (P)3 (Ser/Thr)1. Reaction R12298.

[Further reactions]
(Man)1 (Ser/Thr)1 => (GlcNAc)1 (Man)1 (Ser/Thr)1. UDP-N-acetyl-D-glucosamine + G13027 <=> UDP + G13026 (R07619, EC 2.4.1.-). Catalysed by beta-1,2-N-acetylglucosaminyltransferase: 135469617.

[Other genes on the map]
135466932: galactosylgalactosylxylosylprotein 3-beta-glucuronosyltransferase 1 [K00735; EC 2.4.1.135]
